# Oxidative phosphorylation - Hydrogenobacter thermophilus
KEGG pathway hth00190
Organism: Hydrogenobacter thermophilus (Prokaryotes > Bacteria > Aquificota > Hydrogenobacter)
Genes are placed on KEGG's reference pathway by orthology. The organism may not use every step.
Class: Metabolism > Energy metabolism

## Reactions
  Ubiquinone + NADH + H+ => Ubiquinol + NAD+. Ubiquinone + NADH + H+ + 4 H+ <=> Ubiquinol + NAD+ + 4 H+ (R11945, EC 7.1.1.2). Catalysed by NADH-quinone oxidoreductase subunit A: nuoA1 (HTH_0413), nuoA2 (HTH_1411); NADH-quinone oxidoreductase subunit B: nuoB (HTH_1412); NADH-quinone oxidoreductase subunit E: nuoE (HTH_0119); NADH-quinone oxidoreductase subunit F: nuoF (HTH_0120); NADH-quinone oxidoreductase subunit G: nuoG (HTH_0118); NADH-quinone oxidoreductase subunit H: nuoH2 (HTH_0415), nuoH1 (HTH_1550); NADH-quinone oxidoreductase subunit I: nuoI2 (HTH_0407), nuoI1 (HTH_1792); NADH-quinone oxidoreductase subunit J: nuoJ2 (HTH_0408), nuoJ1 (HTH_1791); NADH-quinone oxidoreductase subunit K: nuoK2 (HTH_0409), nuoK1 (HTH_1790); NADH-quinone oxidoreductase subunit L: nuoL3 (HTH_0410), nuoL1 (HTH_1789); NADH-quinone oxidoreductase subunit M: nuoM2 (HTH_0411), nuoM1 (HTH_1788); NADH-quinone oxidoreductase subunit N: nuoN2 (HTH_0412), nuoN1 (HTH_1787); NADH-quinone oxidoreductase subunit C/D: nuoD1 (HTH_0414), nuoD2 (HTH_1413).

## Other genes on the map
  qcrA (HTH_1334): ubiquinol-cytochrome c reductase iron-sulfur subunit [K00411; EC 7.1.1.8]
  qcrB (HTH_1333): ubiquinol-cytochrome c reductase cytochrome b subunit [K00412]
  qcrC (HTH_1332): ubiquinol-cytochrome c reductase cytochrome c1 subunit [K00413]
  ctaB (HTH_0697): protoheme IX farnesyltransferase [K02257; EC 2.5.1.141]
  coxC3 (HTH_0947): cytochrome c oxidase subunit III [K02276; EC 7.1.1.9]
  coxC1 (HTH_1476): cytochrome c oxidase subunit III [K02276; EC 7.1.1.9]
  cyoB (HTH_0153): heme/copper-type cytochrome/quinol oxidase subunit 1 [K02274; EC 7.1.1.9]
  coxA3 (HTH_0944): cytochrome c oxidase subunit I [K02274; EC 7.1.1.9]
  coxA1 (HTH_1479): cytochrome c oxidase subunit I [K02274; EC 7.1.1.9]
  coxA2 (HTH_1486): cytochrome c oxidase subunit I [K02274; EC 7.1.1.9]
  cyoA (HTH_0154): heme/copper-type cytochrome/quinol oxidase subunit 2 [K02275; EC 7.1.1.9]
  coxB3 (HTH_0945): cytochrome c oxidase subunit II [K02275; EC 7.1.1.9]
  coxB1 (HTH_1478): cytochrome c oxidase subunit II [K02275; EC 7.1.1.9]
  coxB2 (HTH_1485): cytochrome c oxidase subunit II [K02275; EC 7.1.1.9]
  ctaA (HTH_0696): heme O oxygenase [K02259; EC 1.17.99.9]
  HTH_0632: cytochrome c [K08738]
  cyc (HTH_0988): cytochrome c-552 [K08738]
  atpA (HTH_0252): ATP synthase F1 alpha subunit [K02111; EC 7.1.2.2, 7.2.2.1]
  atpD (HTH_0176): F0F1-type ATP synthase beta subunit [K02112; EC 7.1.2.2, 7.2.2.1]
  atpG1 (HTH_0175): F0F1-type ATP synthase gamma subunit [K02115]
  atpG2 (HTH_0957): ATP synthase F1 gamma subunit [K02115]
  atpH (HTH_0974): ATP synthase F1 delta chain [K02113]
  atpC (HTH_1078): ATP synthase F1 epsilon subunit [K02114]
  atpB (HTH_1373): ATP synthase A chain [K02108]
  atpF2 (HTH_0975): ATP synthase F0 B chain [K02109]
  atpF1 (HTH_0976): ATP synthase F0 B chain [K02109]
  atpE (HTH_1374): ATP synthase C chain [K02110]
  ppa (HTH_1613): inorganic pyrophosphatase [K01507; EC 3.6.1.1]

## Modules complete in this genome
  NADH:quinone oxidoreductase, prokaryotes (M00144)
  Cytochrome bc1 complex respiratory unit (M00151)
  Cytochrome c oxidase, prokaryotes (M00155)
  F-type ATPase, prokaryotes and chloroplasts (M00157)
